Phytohormone action > gibberellin > biosynthesis > ent-copalyl diphosphate synthase
Triticum aestivum, MapMan bin assignment (PLAZA 5.0)

Identifier: 11.6.1.1
Parent bin: Phytohormone action > gibberellin > biosynthesis

Genes assigned to this bin (25):
LOC123184306, LOC123171483, LOC100286847, LOC123048260, LOC123160464, LOC123186463, LOC123048255, LOC123055050, LOC123041446, LOC100415837, LOC123177882, LOC123166683, LOC123042578, LOC123107348, LOC123089307, LOC123149797, LOC100286848, LOC123149798, LOC123040056, LOC123172534, LOC123040053, LOC123040050, LOC123187001, LOC123184292, TraesCS7D03G0220300
